L-proline biosynthesis in Formosimonas limnophila

Class: Amino-acid biosynthesis. Proteins placed by automatic annotation (unreviewed entries).

Sub-pathway: L-glutamate 5-semialdehyde from L-glutamate
Step 1 of 2: glutamate 5-kinase (EC 2.7.2.11). Genes: proB (GCM10009007_18620, A0A8J3FZV9)
  L-glutamate + ATP = L-glutamyl 5-phosphate + ADP [RHEA:14877]
Step 2 of 2: glutamate-5-semialdehyde dehydrogenase (EC 1.2.1.41). Genes: proA (GCM10009007_06610, A0A8J3G036)
  L-glutamate 5-semialdehyde + phosphate + NADP(+) = L-glutamyl 5-phosphate + NADPH + H(+) [RHEA:19541]

Sub-pathway: L-proline from L-glutamate 5-semialdehyde
Step 1 of 1: pyrroline-5-carboxylate reductase (EC 1.5.1.2). Genes: proC (GCM10009007_01110, A0A8J3CJG8)
  L-proline + NAD(+) = (S)-1-pyrroline-5-carboxylate + NADH + 2 H(+) [RHEA:14105]
  L-proline + NADP(+) = (S)-1-pyrroline-5-carboxylate + NADPH + 2 H(+) [RHEA:14109]
